MapMan bin: Protein biosynthesis > organelle machinery > mitochondrial ribosome > large ribosomal subunit proteome > component mtRPL21
Species: Zostera marina
Database: MapMan bin assignment (PLAZA 5.0)
Identifier: 17.7.1.1.20
Parent bin: Protein biosynthesis > organelle machinery > mitochondrial ribosome > large ribosomal subunit proteome

Genes assigned to this bin (1):
- Zosma04g08500
